A KEGG organism pathway
Organism: Ischnura elegans (blue-tailed damselfly) (Eukaryotes > Animals > Insects > other Insecta)
Projected from a reference pathway through KEGG orthologs, so not all of it need apply to this organism.

[Genes]
  124163655: nucleoporin NUP42-like [K14321]
  Gle1 (124158529): mRNA export factor GLE1 [K18723]
  Dbp80 (124163738): DEAD-box helicase Dbp80 [K18655; EC 5.6.2.7]
  Rae1 (124156134): protein Rae1 [K14298]
  Nup98-96 (124173131): nuclear pore complex protein Nup98-Nup96 isoform X1 [K14297]
  mbo (124155994): nuclear pore complex protein Nup88 [K14318]
  RanGAP (124158904): ran GTPase-activating protein 1 isoform X1 [K14319]
  lwr (124169226): SUMO-conjugating enzyme UBC9 isoform X1 [K10577]
  Sumo (124158501): small ubiquitin-related modifier 3-like [K12160]
  124158781: small ubiquitin-related modifier-like [K12160]
  124171739: small ubiquitin-related modifier-like [K12160]
  124171859: small ubiquitin-related modifier 4-like [K12160]
  Nup160 (124158421): nuclear pore complex protein Nup160 homolog isoform X1 [K14303]
  Nup75 (124160806): nuclear pore complex protein Nup85 [K14304]
  LOC124160510 (124160510): protein SEC13 homolog [K14004]
  Sec13 (124161011): protein SEC13 homolog [K14004]
  Nup107 (124154337): nuclear pore complex protein Nup107 [K14301]
  Nup133 (124168035): nuclear pore complex protein Nup133 [K14300]
  Nup44A (124162591): nucleoporin SEH1 [K14299]
  Nup43 (124160774): nucleoporin Nup43 [K14305]
  Nup37 (124164054): nucleoporin Nup37 [K14302]
  LOC124167934 (124167934): nuclear pore glycoprotein p62-like isoform X1 [K14306]
  Nup54 (124166358): probable nucleoporin Nup54 isoform X1 [K14308]
  Nup205 (124159525): nuclear pore complex protein Nup205 [K14310]
  Nup188 (124162837): nucleoporin Nup188 [K14311]
  Nup154 (124163539): nuclear pore complex protein Nup154-like isoform X1 [K14312]
  LOC124156492 (124156492): nuclear pore complex protein Nup93-like [K14309]
  Nup35 (124172926): nucleoporin Nup35 [K14313]
  Ndc1 (124166091): nucleoporin Ndc1-like [K14315]
  Gp210 (124163201): nuclear pore membrane glycoprotein 210 [K14314]
  Kr-h2 (124162054): Krueppel homolog 2 [K20724]
  Mgtor (124163499): nucleoprotein TPR isoform X1 [K09291]
  Nup50 (124162935): nuclear pore complex protein Nup50 isoform X1 [K14295]
  Pen (124160233): importin subunit alpha-1 [K15043]
  Kap-alpha3 (124168487): importin subunit alpha-3 [K23583]
  Kap-alpha1 (124160850): importin subunit alpha-7 [K15042]
  Fs(2)Ket (124165980): importin subunit beta-1 isoform X1 [K14293]
  Tnpo (124157341): transportin-1 isoform X1 [K18752]
  Tnpo-SR (124157627): transportin-3 [K15436]
  124159077: importin-4-like [K20221]
  Karybeta3 (124160762): importin-5 [K20222]
  msk (124158738): importin-7 [K20223]
  Ipo9 (124170778): importin-9 [K20224]
  Impbeta11 (124166601): importin-11 [K25201]
  cdm (124157085): importin-13 isoform X1 [K25202]
  Snup (124165801): snurportin-1 [K13151]
  emb (124157510): exportin-1 [K14290]
  Cse1 (124156296): exportin-2 [K18423]
  124165991: exportin-4-like [K25203]
  Ranbp21 (124163096): exportin-5 isoform X1 [K14289]
  ebo (124164074): exportin-6-A [K25204]
  Ranbp16 (124155386): exportin-7 isoform X1 [K18460]
  Ran (124163257): GTP-binding nuclear protein Ran [K07936]
  LOC124160637 (124160637): elongation factor 1-alpha [K03231]
  Phax (124169306): phosphorylated adapter RNA export protein [K14291]
  Cbp80 (124167232): nuclear cap-binding protein subunit 1 [K12882]
  Cbp20 (124161284): nuclear cap-binding protein subunit 2 [K12883]
  Nmd3 (124163827): 60S ribosomal export protein NMD3 [K07562]
  tsu (124165405): RNA-binding protein 8A [K12876]
  mago (124168646): protein mago nashi homolog [K12877]
  btz (124156561): protein CASC3-like isoform X1 [K14323]
  LOC124167874 (124167874): eukaryotic initiation factor 4A-III [K13025; EC 5.6.2.7]
  Bin1 (124164833): histone deacetylase complex subunit SAP18 [K14324]
  LOC124169225 (124169225): RNA-binding protein with serine-rich domain 1-B-like [K14325]
  Pnn (124166584): pinin isoform X1 [K13114]
  LOC124165119 (124165119): THO complex subunit 4-like [K12881]
  Upf1 (124167374): regulator of nonsense transcripts 1 [K14326; EC 5.6.2.5, 5.6.2.3]
  Upf2 (124170743): regulator of nonsense transcripts 2 isoform X1 [K14327]
  124153811: nuclear RNA export factor 1-like [K14284]
  124154245: nuclear RNA export factor 1-like [K14284]
  Nxt1 (124158914): NTF2-related export protein isoform X1 [K14285]
  Hel25E (124168889): ATP-dependent RNA helicase WM6 [K12812; EC 5.6.2.7]
  Pym (124158750): partner of Y14 and mago [K14294]
  Hpr1 (124163675): THO complex subunit 1 [K12878]
  tho2 (124162813): THO complex subunit 2 isoform X1 [K12879]
  thoc5 (124158956): THO complex subunit 5 homolog A [K13174]
  thoc6 (124158562): THO complex subunit 6 [K13175]
  thoc7 (124157728): THO complex subunit 7 homolog [K13176]
  tex (124154338): THO complex subunit 3 [K12880]

The pathway described above: Nucleocytoplasmic transport - Ischnura elegans (blue-tailed damselfly)
KEGG pathway iel03013
Class: Genetic Information Processing > Translation
